Organism: Melghirimyces thermohalophilus. Proteins placed by automatic annotation (unreviewed entries).

Member: galactokinase (EC 2.7.1.6). Genes: galK (SAMN04488112_11124, A0A1G6MXF0)
  alpha-D-galactose + ATP = alpha-D-galactose 1-phosphate + ADP + H(+) [RHEA:13553]
Member: UDP-glucose--hexose-1-phosphate uridylyltransferase (EC 2.7.7.12). Genes: SAMN04488112_11125 (A0A1G6MWW5)
  alpha-D-galactose 1-phosphate + UDP-alpha-D-glucose = alpha-D-glucose 1-phosphate + UDP-alpha-D-galactose [RHEA:13989]
Member: UDP-glucose 4-epimerase (EC 5.1.3.2). Genes: SAMN04488112_11123 (A0A1G6MWU2)
  UDP-alpha-D-glucose = UDP-alpha-D-galactose [RHEA:22168]

Pathway: galactose metabolism (carbohydrate metabolism) in Melghirimyces thermohalophilus.
